Organism: Petunia axillaris
Source: MapMan bin assignment (PLAZA 5.0)

Genes assigned to this bin (19):
Peaxi162Scf00000g00587, Peaxi162Scf00000g00841, Peaxi162Scf00001g03324, Peaxi162Scf00013g01026, Peaxi162Scf00037g00328, Peaxi162Scf00071g00422, Peaxi162Scf00073g00013, Peaxi162Scf00074g00819, Peaxi162Scf00085g00531, Peaxi162Scf00119g00946, Peaxi162Scf00130g00518, Peaxi162Scf00147g00075, Peaxi162Scf00225g00219, Peaxi162Scf00232g00118, Peaxi162Scf00634g00028, Peaxi162Scf00778g00009, Peaxi162Scf00981g00112, Peaxi162Scf01086g00147, Peaxi162Scf01414g00011

MapMan bin: Cytoskeleton organisation > microtubular network > Kinesin microtubule-based motor protein activities > motor protein (Kinesin-14)
Identifier: 20.1.3.12
Parent bin: Cytoskeleton organisation > microtubular network > Kinesin microtubule-based motor protein activities
